Organism: Plenodomus tracheiphilus IPT5. Proteins placed by automatic annotation (unreviewed entries).

Member: tetrahydrofolate synthase (EC 6.3.2.17). Genes: T440DRAFT_523123 (A0A6A7ARS4), T440DRAFT_485067 (A0A6A7BP75)
  (6S)-5,6,7,8-tetrahydrofolyl-(gamma-L-Glu)(n) + L-glutamate + ATP = (6S)-5,6,7,8-tetrahydrofolyl-(gamma-L-Glu)(n+1) + ADP + phosphate + H(+) [RHEA:10580]
Other members. Genes: T440DRAFT_557007 (A0A6A7B0Q6)

Pathway: tetrahydrofolylpolyglutamate biosynthesis (cofactor biosynthesis) in Plenodomus tracheiphilus IPT5.
